NAD biosynthesis in Demequina sediminis NBRC 112286

Genome GCF_030296675.1 (Actinomycetota); 6 of 9 orthologous groups present.

- NadB, Aspartate oxidase (COG0029; EC 1.4.3.16): QUE44_RS08565 (WP_286214105.1, 563 aa)
  L-aspartate + O2 = iminosuccinate + H2O2
- NadA, Quinolinate synthase (COG0379; EC 2.5.1.72): QUE44_RS02930 (WP_286215769.1, 401 aa)
  iminosuccinate + dihydroxyacetone phosphate = quinolinate + phosphate + 2 H2O + H(+)
- NadD, Nicotinate mononucleotide adenylyltransferase (COG1057; EC 2.7.7.18): QUE44_RS01665 (WP_286215524.1, 198 aa)
  nicotinate beta-D-ribonucleotide + ATP + H(+) = deamido-NAD(+) + diphosphate
- NadE, NAD+ synthase (COG0171; EC 6.3.1.5): QUE44_RS02705 (WP_286215734.1, 548 aa)
  deamido-NAD(+) + NH4(+) + ATP = AMP + diphosphate + NAD(+) + H(+)
- PncC, Nicotinamide mononucleotide deamidase (COG1546; EC 3.5.1.42): QUE44_RS05685 (WP_286216365.1, 160 aa)
  beta-nicotinamide D-ribonucleotide + H2O = nicotinate beta-D-ribonucleotide + NH4(+)
- NadR3, Ribosylnicotinamide kinase (COG3172; EC 2.7.1.22): QUE44_RS05065 (WP_286216231.1, 181 aa)
  beta-nicotinamide D-riboside + ATP = beta-nicotinamide D-ribonucleotide + ADP + H(+)
Not found in this genome: NadC (COG0157), PncB (COG1488), NadR (COG1056)
